One subsystem of AGORA2 Flavonifractor plautii ERR1022406, a genome-scale metabolic model of Flavonifractor plautii ERR1022406, version 2.01: 53 reactions and 30 genes.

reaction | equation | compartment | EC | gene rule | PMID
CDP-glycerol polyglycerophosphate glycerophosphotransferase | N-Acetyl-beta-D-mannosaminyl-1,4-N-acetyl-D- glucosaminyldiphosphoundecaprenol + 45 CDPglycerol <-> 45 CMP + 45 H+ + Prenol-45n teichoic acid | cytosol | - | - | -
D-alanine-polyphosphoribitol ligase | 45 D-alanine + 45 ATP + Prenol-45n teichoic acid -> 45 AMP + 45 H2O + 45 Diphosphate + Prenol-45n teichoic acid-alanine substituted | cytosol | - | - | -
Teichoic acid D-alanine substituted export | Peptidoglycan polymer (n-1 subunits) + Prenol-45n teichoic acid-alanine substituted <-> glycerol teichoic acid (n=45), linked, D-ala substituted + Undecaprenyl phosphate | cytosol | - | - | -
UDP-N-acetylglucosamine:undecaprenylphosphate N-acetylglucosamine -1-phosphate transferase | UDP-N-acetyl-alpha-D-glucosamine(2-) + Undecaprenyl phosphate -> UMP + Undecaprenyl diphospho N-acetyl-glucosamine | cytosol | 2.7.8.33 | ERR1022406.contigs.RAST.CDS.4987 | -
Minor teichoic acid synthesis (n=30) | H2O + 30 UDP-N-acetyl-D-galactosamine(2-) + 30 UDPglucose <-> minor teichoic acid (acetylgalactosamine glucose phosphate, n=30) + 30 UDP + 30 UMP | cytosol | - | - | -
phospho-N-acetylmuramoyl-pentapeptide-transferase (gamma-glutamate) | UDP-N-acetylmuramoyl-L-alanyl-gamma-D-glutamyl-L-lysyl-D-alanyl-D-alanine + Undecaprenyl phosphate -> Undecaprenyl-diphospho-N-acetylmuramoyl-L-alanyl-gamma-D-glutamyl-L-lysyl-D-alanyl-D-alanine + UMP | cytosol | 2.7.8.13 | ERR1022406.contigs.RAST.CDS.3182 | -
UDP-N-acetylglucosamine-N-acetylmuramyl-(pentapeptide)pyrophosphoryl-undecaprenol N-acetylglucosamine transferase | Undecaprenyl-diphospho-N-acetylmuramoyl-L-alanyl-gamma-D-glutamyl-L-lysyl-D-alanyl-D-alanine + UDP-N-acetyl-alpha-D-glucosamine(2-) -> H+ + Undecaprenyl-diphospho-N-acetylmuramoyl-(N-acetylglucosamine)-L-alanyl-gamma-D-glutamyl-L-lysyl-D-alanyl-D-alanine + UDP | cytosol | 2.4.1.227 | ERR1022406.contigs.RAST.CDS.3180 | -
glutamine synthetase (uaaGgla) | ATP + Ammonium + Undecaprenyl-diphospho-N-acetylmuramoyl-(N-acetylglucosamine)-L-alanyl-gamma-D-glutamyl-L-lysyl-D-alanyl-D-alanine -> ADP + H+ + phosphate + Undecaprenyl-diphospho-N-acetylmuramoyl-(N-acetylglucosamine)-L-alanyl-D-isoglutaminyl-L-lysyl-D-alanyl-D-alanine | cytosol | 6.3.1.2 | ERR1022406.contigs.RAST.CDS.1664 or ERR1022406.contigs.RAST.CDS.1629 | -
phospho-N-acetylmuramoyl-pentapeptide-transferase (meso-2,6-diaminopimelate) | Undecaprenyl phosphate + UDP-N-acetylmuramoyl-L-alanyl-D-glutamyl-meso-2,6-diaminopimeloyl-D-alanyl-D-alanine -> Undecaprenyl-diphospho-N-acetylmuramoyl-L-alanyl-D-glutamyl-meso-2,6-diaminopimeloyl-D-alanyl-D-alanine + UMP | cytosol | 2.7.8.13 | ERR1022406.contigs.RAST.CDS.3182 | -
UDP-N-acetylglucosamine-N-acetylmuramyl-(pentapeptide)pyrophosphoryl-undecaprenol N-acetylglucosamine transferase | UDP-N-acetyl-alpha-D-glucosamine(2-) + Undecaprenyl-diphospho-N-acetylmuramoyl-L-alanyl-D-glutamyl-meso-2,6-diaminopimeloyl-D-alanyl-D-alanine -> H+ + Undecaprenyl-diphospho-N-acetylmuramoyl-(N-acetylglucosamine)-L-ala-D-glu-meso-2,6-diaminopimeloyl-D-ala-D-ala + UDP | cytosol | 2.4.1.227 | ERR1022406.contigs.RAST.CDS.3180 | -
glutamine synthetase (uaagmda) | ATP + Ammonium + Undecaprenyl-diphospho-N-acetylmuramoyl-(N-acetylglucosamine)-L-ala-D-glu-meso-2,6-diaminopimeloyl-D-ala-D-ala -> ADP + H+ + phosphate + Undecaprenyl-diphospho-N-acetylmuramoyl-(N-acetylglucosamine)-L-alanyl-D-glutaminyl-meso-2,6-diaminopimeloyl-D-alanyl-D-alanine | cytosol | 6.3.1.2 | ERR1022406.contigs.RAST.CDS.1664 or ERR1022406.contigs.RAST.CDS.1629 | -
Peptidoglycan subunit synthesis | Peptidoglycan polymer (n-1 subunits) + H+ + Undecaprenyl-diphospho-N-acetylmuramoyl-(N-acetylglucosamine)-L-ala-D-glu-meso-2,6-diaminopimeloyl-D-ala-D-ala -> Peptidoglycan polymer (n subunits) + CO2 + Undecaprenyl diphosphate | cytosol | - | ERR1022406.contigs.RAST.CDS.1290 | -
undecaprenyl-diphosphatase | H2O + Undecaprenyl diphosphate -> H+ + phosphate + Undecaprenyl phosphate | cytosol | 3.6.1.27 | ERR1022406.contigs.RAST.CDS.4979 | -
Teichoic acid glucose substituted export | Peptidoglycan polymer (n-1 subunits) + Prenol-45n teichoic acid-glucose substituted <-> glycerol teichoic acid (n=45), linked, glucose substituted + Undecaprenyl phosphate | cytosol | - | - | -
Teichoic acid unsubstituted export | Peptidoglycan polymer (n-1 subunits) + Prenol-45n teichoic acid <-> glycerol teichoic acid (n=45), linked, unsubstituted + Undecaprenyl phosphate | cytosol | - | - | -
Polyglycerol-phosphate alpha-glucosyltransferase | Prenol-45n teichoic acid + 45 UDPglucose <-> 45 H+ + Prenol-45n teichoic acid-glucose substituted + 45 UDP | cytosol | - | - | -
Ethanolamine ammonia-lyase | Ethanolamine -> Acetaldehyde + Ammonium | cytosol | 4.3.1.7 | (ERR1022406.contigs.RAST.CDS.2078 or ERR1022406.contigs.RAST.CDS.3534 or ERR1022406.contigs.RAST.CDS.2737) or (ERR1022406.contigs.RAST.CDS.2736 or ERR1022406.contigs.RAST.CDS.3533 or ERR1022406.contigs.RAST.CDS.2079 or ERR1022406.contigs.RAST.CDS.2080) | -
glucosamine-1-phosphate N-acetyltransferase | Acetyl-CoA + D-Glucosamine 1-phosphate -> N-Acetyl-D-glucosamine 1-phosphate + CoA + H+ | cytosol | 2.3.1.157 | (ERR1022406.contigs.RAST.CDS.2435 or ERR1022406.contigs.RAST.CDS.3412) and (ERR1022406.contigs.RAST.CDS.3412 or ERR1022406.contigs.RAST.CDS.2435) | -
glutamine synthetase (uaaAgld) | ATP + Ammonium + Undecaprenyl-diphospho-N-acetylmuramoyl-(N-acetylglucosamine)-L-alanyl-D-glutamyl-L-lysyl-D-alanyl-D-alanine -> ADP + H+ + phosphate + Undecaprenyl-diphospho-N-acetylmuramoyl-(N-acetylglucosamine)-L-alanyl-D-glutaminyl-L-lysyl-D-alanyl-D-alanine | cytosol | 6.3.1.2 | ERR1022406.contigs.RAST.CDS.1629 or ERR1022406.contigs.RAST.CDS.1664 | -
Hexadecanoyl(palmitoyl)-glycerol-3-phosphate O-acyltransferase | Glycerol 3-phosphate + fa6coa,Iso-C16:0 CoA Isohexadecanoyl-CoA <-> 1-hexadecanoyl-sn-glycerol 3-phosphate + CoA | cytosol | - | ERR1022406.contigs.RAST.CDS.4539 and ERR1022406.contigs.RAST.CDS.5039 | -
isoheptadecanoyl-UDP-glucosyltransferase (monoglucosyl) | 1,2-Diisoheptadecanoyl-sn-glycerol + UDPglucose <-> H+ + Monoglucosyl-1,2 diisoheptadecanoylglycerol + UDP | cytosol | - | ERR1022406.contigs.RAST.CDS.3609 | -
isoheptadecanoyl-UDP-glucosyltransferase (diglucosyl) | Monoglucosyl-1,2 diisoheptadecanoylglycerol + UDPglucose <-> Diglucosyl-1,2 diisoheptadecanoylglycerol + H+ + UDP | cytosol | - | ERR1022406.contigs.RAST.CDS.3609 | -
isopentadecanoyl-UDP-glucosyltransferase (monoglucosyl) | 1,2-Diisopentadecanoyl-sn-glycerol + UDPglucose <-> H+ + Monoglucosyl-1,2 diisopentadecanoylglycerol + UDP | cytosol | - | ERR1022406.contigs.RAST.CDS.3609 | -
isopentadecanoyl-UDP-glucosyltransferase (diglucosyl) | Monoglucosyl-1,2 diisopentadecanoylglycerol + UDPglucose <-> Diglucosyl-1,2 diisopentadecanoylglycerol + H+ + UDP | cytosol | - | ERR1022406.contigs.RAST.CDS.3609 | -
isotetradecanoyl-UDP-glucosyltransferase (monoglucosyl) | 1,2-Diisotetradecanoyl-sn-glycerol + UDPglucose <-> H+ + Monoglucosyl-1,2 diisotetradecanoylglycerol + UDP | cytosol | - | ERR1022406.contigs.RAST.CDS.3609 | -
isotetradecanoyl-UDP-glucosyltransferase (diglucosyl) | Monoglucosyl-1,2 diisotetradecanoylglycerol + UDPglucose <-> Diglucosyl-1,2 diisotetradecanoylglycerol + H+ + UDP | cytosol | - | ERR1022406.contigs.RAST.CDS.3609 | -
isohexadecanoyl-UDP-glucosyltransferase (monoglucosyl) | 1,2-Diisohexadecanoyl-sn-glycerol + UDPglucose <-> H+ + Monoglucosyl-1,2 diisohexadecanoylglycerol + UDP | cytosol | - | ERR1022406.contigs.RAST.CDS.3609 | -
isohexadecanoyl-UDP-glucosyltransferase (diglucosyl) | Monoglucosyl-1,2 diisohexadecanoylglycerol + UDPglucose <-> Diglucosyl-1,2 diisohexadecanoylglycerol + H+ + UDP | cytosol | - | ERR1022406.contigs.RAST.CDS.3609 | -
Myristoyl-UDP-glucosyltransferase monoglucosyl | 1,2-Diacyl-sn-glycerol (ditetradecanoyl, n-C14:0) + UDPglucose <-> H+ + Monoglucosyl-1,2 dimyristoylglycerol + UDP | cytosol | - | ERR1022406.contigs.RAST.CDS.3609 | -
Myristoyl-UDP-glucosyltransferase diglucosyl | Monoglucosyl-1,2 dimyristoylglycerol + UDPglucose <-> Diglucosyl-1,2 dimyristoylglycerol + H+ + UDP | cytosol | - | ERR1022406.contigs.RAST.CDS.3609 | -
phosphoglucosamine mutase | D-Glucosamine 1-phosphate <-> D-Glucosamine 6-phosphate | cytosol | 5.4.2.10 | ERR1022406.contigs.RAST.CDS.2004 or ERR1022406.contigs.RAST.CDS.5215 | -
Palmitoyl-UDP-glucosyltransferase monoglucosyl | 1,2-Diacyl-sn-glycerol (dihexadecanoyl, n-C16:0) + UDPglucose <-> H+ + Monoglucosyl-1,2 dipalmitoylglycerol + UDP | cytosol | - | ERR1022406.contigs.RAST.CDS.3609 | -
Palmitoyl-UDP-glucosyltransferase diglucosyl | Monoglucosyl-1,2 dipalmitoylglycerol + UDPglucose <-> Diglucosyl-1,2 dipalmitoylglycerol + H+ + UDP | cytosol | - | ERR1022406.contigs.RAST.CDS.3609 | -
Stearoyl-glycerol-3-phosphate O-acyltransferase | Glycerol 3-phosphate + Stearoyl-CoA (n-C18:0CoA) -> 1-octadecanoyl-sn-glycerol 3-phosphate + CoA | cytosol | - | ERR1022406.contigs.RAST.CDS.5039 and ERR1022406.contigs.RAST.CDS.4539 | -
Stearoyl-UDP-glucosyltransferase monoglucosyl | 1,2-Diacyl-sn-glycerol (dioctadecanoyl, n-C18:0) + UDPglucose -> H+ + Monoglucosyl-1,2 distearoylglycerol + UDP | cytosol | - | ERR1022406.contigs.RAST.CDS.3609 | -
Stearoyl-UDP-glucosyltransferase diglucosyl | Monoglucosyl-1,2 distearoylglycerol + UDPglucose -> Diglucosyl-1,2 distearoylglycerol + H+ + UDP | cytosol | - | ERR1022406.contigs.RAST.CDS.3609 | -
Tetradecanoyl-CoA(myristoyl)-glycerol-3-phosphate O-acyltransferase | Glycerol 3-phosphate + Tetradecanoyl-CoA (n-C14:0CoA) <-> 1-tetradecanoyl-sn-glycerol 3-phosphate + CoA | cytosol | - | ERR1022406.contigs.RAST.CDS.4539 and ERR1022406.contigs.RAST.CDS.5039 | -
myristoyl-lipoteichoic acid synthesis (n=24), linked, N-acetylglucosamine substituted | Myristoyllipoteichoic acid (n=24), linked, unsubstituted + 24 UDP-N-acetyl-alpha-D-glucosamine(2-) <-> 24 H+ + Myristoyllipoteichoic acid (n=24), linked, N-acetyl-D-glucosamine + 24 UDP | cytosol | 2.7.8.- | ERR1022406.contigs.RAST.CDS.4987 | -
palmitoyl-lipoteichoic acid synthesis (n=24), linked, N-acetylglucosamine substituted | Palmitoyllipoteichoic acid (n=24), linked, unsubstituted + 24 UDP-N-acetyl-alpha-D-glucosamine(2-) <-> 24 H+ + Palmitoyllipoteichoic acid (n=24), linked, N-acetyl-D-glucosamine + 24 UDP | cytosol | 2.7.8.- | ERR1022406.contigs.RAST.CDS.4987 | -
stearoyl-lipoteichoic acid synthesis (n=24), linked, N-acetylglucosamine substituted | Stearoyllipoteichoic acid (n=24), linked, unsubstituted + 24 UDP-N-acetyl-alpha-D-glucosamine(2-) <-> 24 H+ + Stearoyllipoteichoic acid (n=24), linked, N-acetyl-D-glucosamine + 24 UDP | cytosol | 2.7.8.- | ERR1022406.contigs.RAST.CDS.4987 | -
anteisopentadecanoyl-lipoteichoic acid synthesis (n=24), linked, N-acetylglucosamine substituted | Anteisopentadecanoyllipoteichoic acid (n=24), linked, unsubstituted + 24 UDP-N-acetyl-alpha-D-glucosamine(2-) <-> Anteisopentadecanoyllipoteichoic acid (n=24), linked, N-acetyl-D-glucosamine + 24 H+ + 24 UDP | cytosol | 2.7.8.- | ERR1022406.contigs.RAST.CDS.4987 | -
anteisoheptadecanoyl-lipoteichoic acid synthesis (n=24), linked, N-acetylglucosamine substituted | Anteisoheptadecanoyllipoteichoic acid (n=24), linked, unsubstituted + 24 UDP-N-acetyl-alpha-D-glucosamine(2-) <-> Anteisoheptadecanoyllipoteichoic acid (n=24), linked, N-acetyl-D-glucosamine + 24 H+ + 24 UDP | cytosol | 2.7.8.- | ERR1022406.contigs.RAST.CDS.4987 | -
isotetradecanoyl-lipoteichoic acid synthesis (n=24), linked, N-acetylglucosamine substituted | Isotetradecanoyllipoteichoic acid (n=24), linked, unsubstituted + 24 UDP-N-acetyl-alpha-D-glucosamine(2-) <-> 24 H+ + Isotetradecanoyllipoteichoic acid (n=24), linked, N-acetyl-D-glucosamine + 24 UDP | cytosol | 2.7.8.- | ERR1022406.contigs.RAST.CDS.4987 | -
isopentadecanoyl-lipoteichoic acid synthesis (n=24), linked, N-acetylglucosamine substituted | Isopentadecanoyllipoteichoic acid (n=24), linked, unsubstituted + 24 UDP-N-acetyl-alpha-D-glucosamine(2-) <-> 24 H+ + Isopentadecanoyllipoteichoic acid (n=24), linked, N-acetyl-D-glucosamine + 24 UDP | cytosol | 2.7.8.- | ERR1022406.contigs.RAST.CDS.4987 | -
isohexadecanoyl-lipoteichoic acid synthesis (n=24), linked, N-acetylglucosamine substituted | Isohexadecanoyllipoteichoic acid (n=24), linked, unsubstituted + 24 UDP-N-acetyl-alpha-D-glucosamine(2-) <-> 24 H+ + Isohexadecanoyllipoteichoic acid (n=24), linked, N-acetyl-D-glucosamine + 24 UDP | cytosol | 2.7.8.- | ERR1022406.contigs.RAST.CDS.4987 | -
isoheptadecanoyl-lipoteichoic acid synthesis (n=24), linked, N-acetylglucosamine substituted | Isoheptadecanoyllipoteichoic acid (n=24), linked, unsubstituted + 24 UDP-N-acetyl-alpha-D-glucosamine(2-) <-> 24 H+ + Isoheptadecanoyllipoteichoic acid (n=24), linked, N-acetyl-D-glucosamine + 24 UDP | cytosol | 2.7.8.- | ERR1022406.contigs.RAST.CDS.4987 | -
UDP-N-acetylenolpyruvoylglucosamine reductase | H+ + NADPH + UDP-N-acetyl-3-O-(1-carboxyvinyl)-D-glucosamine -> NADP+ + UDP-N-acetylmuramate | cytosol | 1.1.1.158 | ERR1022406.contigs.RAST.CDS.1637 | -
UDP-N-acetylmuramoyl-L-alanine synthetase | L-alanine + ATP + UDP-N-acetylmuramate -> ADP + H+ + phosphate + UDP-N-acetylmuramoyl-L-alanine | cytosol | 6.3.2.8 | ERR1022406.contigs.RAST.CDS.3212 | -
UDP-N-acetylmuramoyl-L-alanyl-D-glutamate synthetase | ATP + D-Glutamate + UDP-N-acetylmuramoyl-L-alanine -> ADP + H+ + phosphate + UDP-N-acetylmuramoyl-L-alanyl-D-glutamate | cytosol | 6.3.2.9 | ERR1022406.contigs.RAST.CDS.5223 | -
UDP-N-acetylmuramoyl-L-alanyl-D-glutamyl-meso-2,6-diaminopimelate synthetase | meso-2,6-Diaminoheptanedioate + ATP + UDP-N-acetylmuramoyl-L-alanyl-D-glutamate -> ADP + H+ + phosphate + UDP-N-acetylmuramoyl-L-alanyl-D-gamma-glutamyl-meso-2,6-diaminopimelate | cytosol | 6.3.2.13 | ERR1022406.contigs.RAST.CDS.4325 or ERR1022406.contigs.RAST.CDS.3183 | -
UDP-N-acetylmuramoyl-L-alanyl-D-glutamyl-meso-2,6-diaminopimeloyl-D-alanyl-D-alanine synthetase | D-Alanyl-D-alanine + ATP + UDP-N-acetylmuramoyl-L-alanyl-D-gamma-glutamyl-meso-2,6-diaminopimelate -> ADP + H+ + phosphate + UDP-N-acetylmuramoyl-L-alanyl-D-glutamyl-meso-2,6-diaminopimeloyl-D-alanyl-D-alanine | cytosol | 6.3.2.15 | ERR1022406.contigs.RAST.CDS.315 | -
Undecaprenyl diphosphate synthase | Farnesyl diphosphate + 8 Isopentenyl diphosphate -> 8 Diphosphate + Undecaprenyl diphosphate | cytosol | 2.5.1.31 | ERR1022406.contigs.RAST.CDS.3868 | -
URFGTT | 2-Octaprenyl-6-methoxy-1,4-benzoquinone + S-Adenosyl-L-methionine -> 2-Octaprenyl-3-methyl-6-methoxy-1,4-benzoquinone + S-Adenosyl-L-homocysteine + H+ | cytosol | 2.1.1.- | ERR1022406.contigs.RAST.CDS.4201 or ERR1022406.contigs.RAST.CDS.714 | -

Subsystem: Cell wall biosynthesis